Organism: Alteromonas aestuariivivens. Proteins placed by automatic annotation (unreviewed entries).

Sub-pathway: S-methyl-5-thio-alpha-D-ribose 1-phosphate from S-methyl-5'-thioadenosine (hydrolase route)
Step 1 of 2: adenosylhomocysteine nucleosidase (EC 3.2.2.9); methylthioadenosine nucleosidase (EC 3.2.2.16). Genes: mtnN (DXV75_00500, A0A3D8ME08)
  S-methyl-5'-thioadenosine + H2O = 5-(methylsulfanyl)-D-ribose + adenine [RHEA:13617]
  5'-deoxyadenosine + H2O = 5-deoxy-D-ribose + adenine [RHEA:29859]
  S-adenosyl-L-homocysteine + H2O = S-(5-deoxy-D-ribos-5-yl)-L-homocysteine + adenine [RHEA:17805]

Pathway: L-methionine biosynthesis via salvage pathway (amino-acid biosynthesis) in Alteromonas aestuariivivens.
